Pathway: Exopolysaccharide biosynthesis - Macrococcoides bohemicum
KEGG pathway mboe00543
Organism: Macrococcoides bohemicum (Prokaryotes > Bacteria > Bacilli > Macrococcoides)
The steps and any description are KEGG's general ones. This genome's genes are matched to them by orthology.
Class: Metabolism > Glycan biosynthesis and metabolism

## Genes
- HT586_03740: undecaprenyl/decaprenyl-phosphate alpha-N-acetylglucosaminyl 1-phosphate transferase [K02851; EC 2.7.8.33, 2.7.8.35]
- cysE (HT586_11765): serine O-acetyltransferase [K00640; EC 2.3.1.30]
